Pathway: Purine metabolism - Leucobacter denitrificans
KEGG pathway ldn00230
Organism: Leucobacter denitrificans (Prokaryotes > Bacteria > Actinomycetota > Leucobacter)
The steps and any description are KEGG's general ones. This genome's genes are matched to them by orthology.
Class: Metabolism > Nucleotide metabolism

[De novo purine biosynthesis, PRPP + glutamine => IMP (module M00048, complete in this genome)]
(1) 5-Phospho-alpha-D-ribose 1-diphosphate + L-Glutamine => 5-Phosphoribosylamine. 5-Phosphoribosylamine + Diphosphate + L-Glutamate <=> L-Glutamine + 5-Phospho-alpha-D-ribose 1-diphosphate + H2O (R01072, EC 2.4.2.14). Catalysed by amidophosphoribosyltransferase: purF (H9L06_10000).
(2) 5-Phosphoribosylamine => 5'-Phosphoribosylglycinamide. ATP + 5-Phosphoribosylamine + Glycine <=> ADP + Orthophosphate + 5'-Phosphoribosylglycinamide (R04144, EC 6.3.4.13). Catalysed by phosphoribosylamine---glycine ligase: purD (H9L06_04930).
(3) 5'-Phosphoribosylglycinamide => 5'-Phosphoribosyl-N-formylglycinamide. 10-Formyltetrahydrofolate + 5'-Phosphoribosylglycinamide <=> Tetrahydrofolate + 5'-Phosphoribosyl-N-formylglycinamide (R04325, EC 2.1.2.2). Catalysed by phosphoribosylglycinamide formyltransferase 1: H9L06_03920.
(4) 5'-Phosphoribosyl-N-formylglycinamide => 2-(Formamido)-N1-(5'-phosphoribosyl)acetamidine. ATP + 5'-Phosphoribosyl-N-formylglycinamide + L-Glutamine + H2O <=> ADP + Orthophosphate + 2-(Formamido)-N1-(5'-phosphoribosyl)acetamidine + L-Glutamate (R04463, EC 6.3.5.3). Catalysed by phosphoribosylformylglycinamidine synthase subunit PurS: purS (H9L06_04945); phosphoribosylformylglycinamidine synthase subunit PurQ / glutaminase: purQ (H9L06_04950); phosphoribosylformylglycinamidine synthase subunit PurL: purL (H9L06_04985).
(5) 2-(Formamido)-N1-(5'-phosphoribosyl)acetamidine => Aminoimidazole ribotide. ATP + 2-(Formamido)-N1-(5'-phosphoribosyl)acetamidine <=> ADP + Orthophosphate + Aminoimidazole ribotide (R04208, EC 6.3.3.1). Catalysed by phosphoribosylformylglycinamidine cyclo-ligase: H9L06_10005.
(6) Aminoimidazole ribotide => 5-Carboxyamino-1-(5-phospho-D-ribosyl)imidazole. ATP + Aminoimidazole ribotide + HCO3- <=> ADP + Orthophosphate + 5-Carboxyamino-1-(5-phospho-D-ribosyl)imidazole (R07404, EC 6.3.4.18). Catalysed by 5-(carboxyamino)imidazole ribonucleotide synthase: H9L06_09060.
(7) 5-Carboxyamino-1-(5-phospho-D-ribosyl)imidazole <=> 1-(5-Phospho-D-ribosyl)-5-amino-4-imidazolecarboxylate (R07405, EC 5.4.99.18). Catalysed by 5-(carboxyamino)imidazole ribonucleotide mutase: purE (H9L06_09065).
(8) 1-(5-Phospho-D-ribosyl)-5-amino-4-imidazolecarboxylate <=> 1-(5'-Phosphoribosyl)-5-amino-4-(N-succinocarboxamide)-imidazole. ATP + 1-(5-Phospho-D-ribosyl)-5-amino-4-imidazolecarboxylate + L-Aspartate <=> ADP + Orthophosphate + 1-(5'-Phosphoribosyl)-5-amino-4-(N-succinocarboxamide)-imidazole (R04591, EC 6.3.2.6). Catalysed by phosphoribosylaminoimidazole-succinocarboxamide synthase: H9L06_04940.
(9) 1-(5'-Phosphoribosyl)-5-amino-4-(N-succinocarboxamide)-imidazole <=> 1-(5'-Phosphoribosyl)-5-amino-4-imidazolecarboxamide. 1-(5'-Phosphoribosyl)-5-amino-4-(N-succinocarboxamide)-imidazole <=> Fumarate + 1-(5'-Phosphoribosyl)-5-amino-4-imidazolecarboxamide (R04559, EC 4.3.2.2). Catalysed by adenylosuccinate lyase: purB (H9L06_07920).
(10) 1-(5'-Phosphoribosyl)-5-amino-4-imidazolecarboxamide => 1-(5'-Phosphoribosyl)-5-formamido-4-imidazolecarboxamide. 10-Formyltetrahydrofolate + 1-(5'-Phosphoribosyl)-5-amino-4-imidazolecarboxamide <=> Tetrahydrofolate + 1-(5'-Phosphoribosyl)-5-formamido-4-imidazolecarboxamide (R04560, EC 2.1.2.3). Catalysed by phosphoribosylaminoimidazolecarboxamide formyltransferase / IMP cyclohydrolase: purH (H9L06_03915).
(11) 1-(5'-Phosphoribosyl)-5-formamido-4-imidazolecarboxamide <=> IMP. IMP + H2O <=> 1-(5'-Phosphoribosyl)-5-formamido-4-imidazolecarboxamide (R01127, EC 3.5.4.10). Catalysed by phosphoribosylaminoimidazolecarboxamide formyltransferase / IMP cyclohydrolase: purH.

[Guanine ribonucleotide biosynthesis, IMP => GDP,GTP (module M00050, complete in this genome)]
(1) IMP => Xanthosine 5'-phosphate. IMP + NAD+ + H2O <=> Xanthosine 5'-phosphate + NADH + H+ (R01130, EC 1.1.1.205). Catalysed by IMP dehydrogenase: H9L06_03995, guaB (H9L06_04000).
(2) Xanthosine 5'-phosphate => GMP. ATP + Xanthosine 5'-phosphate + Ammonia <=> AMP + Diphosphate + GMP (R01230, EC 6.3.5.2). Catalysed by GMP synthase (glutamine-hydrolysing): guaA (H9L06_03980). Alternatively: ATP + Xanthosine 5'-phosphate + L-Glutamine + H2O <=> AMP + Diphosphate + GMP + L-Glutamate (R01231, EC 6.3.5.2). Catalysed by GMP synthase (glutamine-hydrolysing): guaA.
(3) GMP <=> GDP. ATP + GMP <=> ADP + GDP (R00332, EC 2.7.4.8). Catalysed by guanylate kinase: gmk (H9L06_01775).
(4) GDP <=> GTP. ATP + GDP <=> ADP + GTP (R00330, EC 2.7.4.6). Catalysed by nucleoside-diphosphate kinase: ndk (H9L06_02240).

[Adenine ribonucleotide biosynthesis, IMP => ADP,ATP (module M00049, complete in this genome)]
(1) IMP => N6-(1,2-Dicarboxyethyl)-AMP. GTP + IMP + L-Aspartate <=> GDP + Orthophosphate + N6-(1,2-Dicarboxyethyl)-AMP (R01135, EC 6.3.4.4). Catalysed by adenylosuccinate synthase: H9L06_08445.
(2) N6-(1,2-Dicarboxyethyl)-AMP => AMP. N6-(1,2-Dicarboxyethyl)-AMP <=> Fumarate + AMP (R01083, EC 4.3.2.2). Catalysed by adenylosuccinate lyase: purB.
(3) AMP <=> ADP. ATP + AMP <=> 2 ADP (R00127, EC 2.7.4.3). Catalysed by adenylate kinase: H9L06_04125.
(4) ADP <=> ATP. ATP + NDP <=> ADP + Nucleoside triphosphate (R00331, EC 2.7.4.6). Catalysed by nucleoside-diphosphate kinase: ndk.

[Deoxyribonucleotide biosynthesis, ADP/GDP/CDP/UDP => dATP/dGTP/dCTP/dUTP (module M00053, complete in this genome)]
(1) ADP => dADP. dADP + Thioredoxin disulfide + H2O <=> Thioredoxin + ADP (R02017, EC 1.17.4.1). Catalysed by ribonucleoside-diphosphate reductase alpha chain: nrdE (H9L06_06800); ribonucleoside-diphosphate reductase beta chain: nrdF (H9L06_06795).
(2) dADP <=> dATP. ATP + dADP <=> ADP + dATP (R01137, EC 2.7.4.6). Catalysed by nucleoside-diphosphate kinase: ndk.
(3) New starting compound: GDP => dGDP. dGDP + Thioredoxin disulfide + H2O <=> GDP + Thioredoxin (R02019, EC 1.17.4.1). Catalysed by ribonucleoside-diphosphate reductase alpha chain: nrdE; ribonucleoside-diphosphate reductase beta chain: nrdF.
(4) dGDP <=> dGTP. ATP + dGDP <=> ADP + dGTP (R01857, EC 2.7.4.6). Catalysed by nucleoside-diphosphate kinase: ndk.
(5) New starting compound: CDP => dCDP. dCDP + Thioredoxin disulfide + H2O <=> Thioredoxin + CDP (R02024, EC 1.17.4.1). Catalysed by ribonucleoside-diphosphate reductase alpha chain: nrdE; ribonucleoside-diphosphate reductase beta chain: nrdF.
(6) dCDP => dCTP. ATP + dCDP <=> ADP + dCTP (R02326, EC 2.7.4.6). Catalysed by nucleoside-diphosphate kinase: ndk.
(7) New starting compound: UDP => dUDP. dUDP + Thioredoxin disulfide + H2O <=> Thioredoxin + UDP (R02018, EC 1.17.4.1). Catalysed by ribonucleoside-diphosphate reductase alpha chain: nrdE; ribonucleoside-diphosphate reductase beta chain: nrdF.
(8) dUDP => dUTP. ATP + dUDP <=> ADP + dUTP (R02331, EC 2.7.4.6). Catalysed by nucleoside-diphosphate kinase: ndk.

[Further reactions]
- Inosine <=> Hypoxanthine. Inosine + Orthophosphate <=> Hypoxanthine + alpha-D-Ribose 1-phosphate (R01863, EC 2.4.2.1). Catalysed by purine-nucleoside phosphorylase: H9L06_05915.
- Guanosine <=> Guanine. Guanosine + Orthophosphate <=> Guanine + alpha-D-Ribose 1-phosphate (R02147, EC 2.4.2.1). Catalysed by purine-nucleoside phosphorylase: H9L06_05915.
- D-Ribose 5-phosphate => 5-Phospho-alpha-D-ribose 1-diphosphate. ATP + D-Ribose 5-phosphate <=> AMP + 5-Phospho-alpha-D-ribose 1-diphosphate (R01049, EC 2.7.6.1). Catalysed by ribose-phosphate pyrophosphokinase: H9L06_11240.
- 1-(5'-Phosphoribosyl)-5-amino-4-imidazolecarboxamide <=> 5-Amino-4-imidazolecarboxyamide. 1-(5'-Phosphoribosyl)-5-amino-4-imidazolecarboxamide + Diphosphate <=> 5-Amino-4-imidazolecarboxyamide + 5-Phospho-alpha-D-ribose 1-diphosphate (R04378, EC 2.4.2.7). Catalysed by adenine phosphoribosyltransferase: H9L06_07320.
- Hypoxanthine => IMP. IMP + Diphosphate <=> Hypoxanthine + 5-Phospho-alpha-D-ribose 1-diphosphate (R01132, EC 2.4.2.8). Catalysed by hypoxanthine phosphoribosyltransferase: hpt (H9L06_10760).
- Adenine <=> Deoxyadenosine. Deoxyadenosine + Orthophosphate <=> Adenine + 2-Deoxy-D-ribose 1-phosphate (R02557, EC 2.4.2.1). Catalysed by purine-nucleoside phosphorylase: H9L06_05915.
- dAMP <=> dADP. ATP + dAMP <=> ADP + dADP (R01547, EC 2.7.4.3). Catalysed by adenylate kinase: H9L06_04125.
- Deoxyinosine <=> Hypoxanthine. Deoxyinosine + Orthophosphate <=> Hypoxanthine + 2-Deoxy-D-ribose 1-phosphate (R02748, EC 2.4.2.1). Catalysed by purine-nucleoside phosphorylase: H9L06_05915.
- AMP <=> Adenine. AMP + Diphosphate <=> Adenine + 5-Phospho-alpha-D-ribose 1-diphosphate (R00190, EC 2.4.2.7). Catalysed by adenine phosphoribosyltransferase: H9L06_07320.
- Adenosine <=> Adenine. Adenosine + Orthophosphate <=> Adenine + alpha-D-Ribose 1-phosphate (R01561, EC 2.4.2.1). Catalysed by purine-nucleoside phosphorylase: H9L06_05915.
- Xanthine => Xanthosine 5'-phosphate. Xanthosine 5'-phosphate + Diphosphate <=> Xanthine + 5-Phospho-alpha-D-ribose 1-diphosphate (R02142, EC 2.4.2.8). Catalysed by hypoxanthine phosphoribosyltransferase: hpt.
- Xanthosine <=> Xanthine. Xanthosine + Orthophosphate <=> Xanthine + alpha-D-Ribose 1-phosphate (R02297, EC 2.4.2.1). Catalysed by purine-nucleoside phosphorylase: H9L06_05915.
- ADP => P1,P4-Bis(5'-adenosyl)tetraphosphate. ADP + ATP <=> Orthophosphate + P1,P4-Bis(5'-adenosyl)tetraphosphate (R00126, EC 2.7.7.53). Catalysed by ATP adenylyltransferase: H9L06_02100.
- 3',5'-Cyclic AMP => AMP. 3',5'-Cyclic AMP + H2O <=> AMP (R00191, EC 3.1.4.53). Catalysed by 3',5'-cyclic-AMP phosphodiesterase: H9L06_05865.
- GMP => IMP. IMP + Ammonia + NADP+ <=> GMP + NADPH + H+ (R01134, EC 1.7.1.7). Catalysed by GMP reductase: H9L06_03240.
- Guanine => GMP. GMP + Diphosphate <=> Guanine + 5-Phospho-alpha-D-ribose 1-diphosphate (R01229, EC 2.4.2.8). Catalysed by hypoxanthine phosphoribosyltransferase: hpt.
- dGTP => dGMP. dGTP + H2O <=> dGMP + Diphosphate (R01855, EC 3.6.1.-). Catalysed by XTP/dITP diphosphohydrolase: rdgB (H9L06_01135).
- dGMP <=> dGDP. ATP + dGMP <=> ADP + dGDP (R02090, EC 2.7.4.8). Catalysed by guanylate kinase: gmk.
- N6-Succino-2-amino-2'-deoxyadenylate => dZMP. N6-Succino-2-amino-2'-deoxyadenylate <=> dZMP + Fumarate (R12851, EC 4.3.2.2). Catalysed by adenylosuccinate lyase: purB.
- dZMP => dZDP. dZMP + ATP <=> dZDP + ADP (R12852, EC 2.7.4.8). Catalysed by guanylate kinase: gmk.
- dZDP => dZTP. dZDP + ATP <=> dZTP + ADP (R12853, EC 2.7.4.6). Catalysed by nucleoside-diphosphate kinase: ndk.
- Deoxyguanosine <=> Guanine. Deoxyguanosine + Orthophosphate <=> Guanine + 2-Deoxy-D-ribose 1-phosphate (R01969, EC 2.4.2.1). Catalysed by purine-nucleoside phosphorylase: H9L06_05915.
- dGTP => Deoxyguanosine. dGTP + H2O <=> Deoxyguanosine + Triphosphate (R01856, EC 3.1.5.1). Catalysed by dGTPase: H9L06_02130, dgt (H9L06_05825).
- GTP => Guanosine 3'-diphosphate 5'-triphosphate. ATP + GTP <=> AMP + Guanosine 3'-diphosphate 5'-triphosphate (R00429, EC 2.7.6.5). Catalysed by GTP diphosphokinase / guanosine-3',5'-bis(diphosphate) 3'-diphosphatase: H9L06_01640; GTP pyrophosphokinase: H9L06_04520.
- Guanosine 3'-diphosphate 5'-triphosphate <=> Guanosine 3',5'-bis(diphosphate). Guanosine 3'-diphosphate 5'-triphosphate + H2O <=> Guanosine 3',5'-bis(diphosphate) + Orthophosphate (R03409, EC 3.6.1.11, 3.6.1.40). Catalysed by exopolyphosphatase / guanosine-5'-triphosphate,3'-diphosphate pyrophosphatase: H9L06_03570.
- Guanosine 3',5'-bis(diphosphate) <=> GDP. Guanosine 3',5'-bis(diphosphate) + H2O <=> GDP + Diphosphate (R00336, EC 3.1.7.2). Catalysed by GTP diphosphokinase / guanosine-3',5'-bis(diphosphate) 3'-diphosphatase: H9L06_01640.
- IDP <=> ITP. ATP + IDP <=> ADP + ITP (R00722, EC 2.7.4.6). Catalysed by nucleoside-diphosphate kinase: ndk.
- ITP => IMP. ITP + H2O <=> IMP + Diphosphate (R00720, EC 3.6.1.66). Catalysed by XTP/dITP diphosphohydrolase: rdgB.
- alpha-D-Ribose 1-phosphate <=> D-Ribose 5-phosphate (R01057, EC 5.4.2.2). Catalysed by phosphoglucomutase: H9L06_07145.
- XTP => Xanthosine 5'-phosphate. XTP + H2O <=> Xanthosine 5'-phosphate + Diphosphate (R02720, EC 3.6.1.66). Catalysed by XTP/dITP diphosphohydrolase: rdgB.
- dIDP <=> dITP. ATP + dIDP <=> ADP + dITP (R03530, EC 2.7.4.6). Catalysed by nucleoside-diphosphate kinase: ndk.
- dITP => 2'-Deoxyinosine 5'-phosphate. dITP + H2O <=> 2'-Deoxyinosine 5'-phosphate + Diphosphate (R03531, EC 3.6.1.66). Catalysed by XTP/dITP diphosphohydrolase: rdgB.
- Adenylyl sulfate => P1,P4-Bis(5'-adenosyl)tetraphosphate. Adenylyl sulfate + ATP <=> Sulfate + P1,P4-Bis(5'-adenosyl)tetraphosphate (R01618, EC 2.7.7.53). Catalysed by ATP adenylyltransferase: H9L06_02100.

[Modules complete in this genome]
- De novo purine biosynthesis, PRPP + glutamine => IMP (M00048)
- Adenine ribonucleotide biosynthesis, IMP => ADP,ATP (M00049)
- Guanine ribonucleotide biosynthesis, IMP => GDP,GTP (M00050)
- Deoxyribonucleotide biosynthesis, ADP/GDP/CDP/UDP => dATP/dGTP/dCTP/dUTP (M00053)
- PRPP biosynthesis, ribose-5P => PRPP (M00005)
